Cellular respiration > tricarboxylic acid cycle > succinyl-CoA ligase heterodimer
Hordeum vulgare, MapMan bin assignment (PLAZA 5.0)

Identifier: 2.3.5
Parent bin: Cellular respiration > tricarboxylic acid cycle
Child terms with annotated genes: Cellular respiration > tricarboxylic acid cycle > succinyl-CoA ligase heterodimer > subunit alpha (1); Cellular respiration > tricarboxylic acid cycle > succinyl-CoA ligase heterodimer > subunit beta (1)

Cellular respiration > tricarboxylic acid cycle > succinyl-CoA ligase heterodimer > subunit alpha (1):
Horvu_MOREX_2H01G249100

Cellular respiration > tricarboxylic acid cycle > succinyl-CoA ligase heterodimer > subunit beta (1):
Horvu_MOREX_6H01G343900
